A KEGG organism pathway
Organism: Tepidanaerobacter acetatoxydans Re1 (Prokaryotes > Bacteria > Clostridia > Tepidanaerobacter)
Genes are placed on KEGG's reference pathway by orthology. The organism may not use every step.
Only part of this genome's gene assignments is listed here.

## Reaction sequence 1
Step 1: D-Mannose => D-Mannose 6-phosphate. ATP + D-Mannose <=> ADP + D-Mannose 6-phosphate (R01326, EC 2.7.1.1). Catalysed by hexokinase: TepiRe1_1688.
Step 2: D-Mannose 6-phosphate <=> D-Mannose 1-phosphate (R01818, EC 5.4.2.8). Catalysed by phosphomannomutase / phosphoglucomutase: algC (TepiRe1_0713).
Step 3: D-Mannose 1-phosphate <=> GDP-mannose. GTP + D-Mannose 1-phosphate <=> Diphosphate + GDP-mannose (R00885, EC 2.7.7.13). Catalysed by mannose-1-phosphate guanylyltransferase: TepiRe1_0641.

## Reaction sequence 2 (genes listed for only part of it)
Step 1: D-Fructose 6-phosphate => D-Glucosamine 6-phosphate. Reaction R00768.
Step 2: D-Glucosamine 6-phosphate <=> alpha-D-Glucosamine 1-phosphate. alpha-D-Glucosamine 1-phosphate <=> D-Glucosamine 6-phosphate (R02060, EC 5.4.2.10). Catalysed by phosphoglucosamine mutase: glmM (TepiRe1_0361).
Step 3: alpha-D-Glucosamine 1-phosphate => N-Acetyl-alpha-D-glucosamine 1-phosphate. Acetyl-CoA + alpha-D-Glucosamine 1-phosphate <=> CoA + N-Acetyl-alpha-D-glucosamine 1-phosphate (R05332, EC 2.3.1.157). Catalysed by bifunctional UDP-N-acetylglucosamine pyrophosphorylase / glucosamine-1-phosphate N-acetyltransferase: glmU (TepiRe1_0093).
Step 4: N-Acetyl-alpha-D-glucosamine 1-phosphate => UDP-N-acetyl-alpha-D-glucosamine. UTP + N-Acetyl-alpha-D-glucosamine 1-phosphate <=> Diphosphate + UDP-N-acetyl-alpha-D-glucosamine (R00416, EC 2.7.7.23). Catalysed by bifunctional UDP-N-acetylglucosamine pyrophosphorylase / glucosamine-1-phosphate N-acetyltransferase: glmU.
Step 5: UDP-N-acetyl-alpha-D-glucosamine => UDP-N-acetyl-3-(1-carboxyvinyl)-D-glucosamine. Phosphoenolpyruvate + UDP-N-acetyl-alpha-D-glucosamine <=> UDP-N-acetyl-3-(1-carboxyvinyl)-D-glucosamine + Orthophosphate (R00660, EC 2.5.1.7). Catalysed by UDP-N-acetylglucosamine 1-carboxyvinyltransferase: murA (TepiRe1_1243), murAA (TepiRe1_2231).
Step 6: UDP-N-acetyl-3-(1-carboxyvinyl)-D-glucosamine => UDP-N-acetylmuramate. UDP-N-acetylmuramate + NAD+ <=> UDP-N-acetyl-3-(1-carboxyvinyl)-D-glucosamine + NADH + H+ (R03191, EC 1.3.1.98). Catalysed by UDP-N-acetylmuramate dehydrogenase: murB (TepiRe1_0754). Alternatively: UDP-N-acetylmuramate + NADP+ <=> UDP-N-acetyl-3-(1-carboxyvinyl)-D-glucosamine + NADPH + H+ (R03192, EC 1.3.1.98). Catalysed by UDP-N-acetylmuramate dehydrogenase: murB.

## Reaction sequence 3 (genes listed for only part of it)
Step 1: alpha-D-Glucose => alpha-D-Glucose 6-phosphate. ATP + alpha-D-Glucose <=> ADP + alpha-D-Glucose 6-phosphate (R01786, EC 2.7.1.1, 2.7.1.2). Catalysed by hexokinase: TepiRe1_1688; glucokinase: TepiRe1_0804.
Step 2: alpha-D-Glucose 6-phosphate <=> D-Glucose 1-phosphate. D-Glucose 1-phosphate <=> alpha-D-Glucose 6-phosphate (R00959, EC 5.4.2.2). Catalysed by phosphomannomutase / phosphoglucomutase: algC.
Step 3: D-Glucose 1-phosphate <=> UDP-glucose. Reaction R00289.

## Further reactions
* D-Fructose 6-phosphate <=> D-Mannose 6-phosphate. D-Mannose 6-phosphate <=> D-Fructose 6-phosphate (R00772, EC 5.3.1.8). Catalysed by glucose/mannose-6-phosphate isomerase: TepiRe1_0750, TepiRe1_0806.
* UDP-glucuronate <=> UDP-D-galacturonate (R01385, EC 5.1.3.6). Catalysed by UDP-glucuronate 4-epimerase: capI (TepiRe1_1906).
* D-Glucosamine 6-phosphate => D-Fructose 6-phosphate. D-Glucosamine 6-phosphate + H2O <=> D-Fructose 6-phosphate + Ammonia (R00765, EC 3.5.99.6). Catalysed by glucosamine-6-phosphate deaminase: nagB (TepiRe1_0513), TepiRe1_1812.
* UDP-N-acetyl-alpha-D-glucosamine <=> UDP-N-acetyl-D-mannosamine (R00420, EC 5.1.3.14). Catalysed by UDP-N-acetylglucosamine 2-epimerase (non-hydrolysing): rffE (TepiRe1_2249).
* N-Acetyl-D-mannosamine 6-phosphate <=> N-Acetyl-D-glucosamine 6-phosphate. N-Acetyl-D-glucosamine 6-phosphate <=> N-Acetyl-D-mannosamine 6-phosphate (R02087, EC 5.1.3.9). Catalysed by N-acylglucosamine-6-phosphate 2-epimerase: nanE (TepiRe1_2267).
* N-Acetyl-D-glucosamine 6-phosphate => D-Glucosamine 6-phosphate. N-Acetyl-D-glucosamine 6-phosphate + H2O <=> D-Glucosamine 6-phosphate + Acetate (R02059, EC 3.5.1.25). Catalysed by N-acetylglucosamine-6-phosphate deacetylase: TepiRe1_0514.
* N-Acetyl-D-glucosamine => N-Acetyl-D-glucosamine 6-phosphate. Protein N(pi)-phospho-L-histidine + N-Acetyl-D-glucosamine <=> Protein histidine + N-Acetyl-D-glucosamine 6-phosphate (R05199, EC 2.7.1.193). Catalysed by sugar PTS system EIIA component: TepiRe1_1875; N-acetylglucosamine PTS system EIICBA or EIICB component: TepiRe1_1877.
* D-Glucosamine => D-Glucosamine 6-phosphate. ATP + D-Glucosamine <=> ADP + D-Glucosamine 6-phosphate (R01961, EC 2.7.1.1). Catalysed by hexokinase: TepiRe1_1688.
* Chitobiose => N-Acetyl-D-glucosamine. Chitobiose + H2O <=> 2 N-Acetyl-D-glucosamine (R00022, EC 3.2.1.52). Catalysed by beta-N-acetylhexosaminidase: TepiRe1_0276.
* N-Acetylmuramic acid 6-phosphate <=> N-Acetyl-D-glucosamine 6-phosphate. (R)-Lactate + N-Acetyl-D-glucosamine 6-phosphate <=> N-Acetylmuramic acid 6-phosphate + H2O (R08555, EC 4.2.1.126). Catalysed by N-acetylmuramic acid 6-phosphate etherase: yfeU (TepiRe1_1863).
* N-Acetylmuramate => N-Acetylmuramic acid 6-phosphate. N-Acetylmuramate + Protein N(pi)-phospho-L-histidine <=> N-Acetylmuramic acid 6-phosphate + Protein histidine (R08559, EC 2.7.1.192). Catalysed by sugar PTS system EIIA component: TepiRe1_1875.
* alpha-D-Glucose 6-phosphate <=> beta-D-Fructose 6-phosphate (R02740, EC 5.3.1.9). Catalysed by glucose/mannose-6-phosphate isomerase: TepiRe1_0750, TepiRe1_0806.
* alpha-D-Glucose 6-phosphate <=> D-Fructose 6-phosphate (R13199, EC 5.3.1.9). Catalysed by glucose/mannose-6-phosphate isomerase: TepiRe1_0750, TepiRe1_0806.
* D-Mannose => D-Mannose 6-phosphate. Protein N(pi)-phospho-L-histidine + D-Mannose <=> Protein histidine + D-Mannose 6-phosphate (R02630, EC 2.7.1.191). Catalysed by mannose PTS system EIIA component: TepiRe1_0303, TepiRe1_1832, TepiRe1_2735; mannose PTS system EIIC component: TepiRe1_0301, TepiRe1_1867; mannose PTS system EIID component: TepiRe1_0300, TepiRe1_1828.
* D-Fructose => D-Fructose 6-phosphate. ATP + D-Fructose <=> ADP + D-Fructose 6-phosphate (R00760, EC 2.7.1.1). Catalysed by hexokinase: TepiRe1_1688.
* D-Glucose => alpha-D-Glucose 6-phosphate. Protein N(pi)-phospho-L-histidine + D-Glucose <=> Protein histidine + alpha-D-Glucose 6-phosphate (R02738, EC 2.7.1.199). Catalysed by sugar PTS system EIIA component: TepiRe1_1875.
* N-Acetyl-D-galactosamine => N-Acetyl-D-galactosamine 6-phosphate. N-Acetyl-D-galactosamine + Protein N(pi)-phospho-L-histidine <=> N-Acetyl-D-galactosamine 6-phosphate + Protein histidine (R08366, EC 2.7.1.-). Catalysed by N-acetylgalactosamine PTS system EIIA component: TepiRe1_1865.
* D-Galactosamine => D-Galactosamine 6-phosphate. D-Galactosamine + Protein N(pi)-phospho-L-histidine <=> D-Galactosamine 6-phosphate + Protein histidine (R08367, EC 2.7.1.-). Catalysed by N-acetylgalactosamine PTS system EIIA component: TepiRe1_1865.

The pathway described above: Amino sugar and nucleotide sugar metabolism - Tepidanaerobacter acetatoxydans Re1
KEGG pathway tae00520
Class: Metabolism > Glycan biosynthesis and metabolism

## Modules complete in this genome
* GDP-Man biosynthesis, Man => GDP-Man (M01015)
* GDP-Man biosynthesis, Fru-6P => GDP-Man (M01000)
